Organism: Triticum aestivum
Source: MapMan bin assignment (PLAZA 5.0)

Genes assigned to this bin (3):
- LOC123088270 (protein CYCLOPS)
- LOC123148982 (protein CYCLOPS)
- LOC123168607 (protein CYCLOPS)

MapMan bin: External stimuli response > symbiont > symbiosis signalling pathway > CCaMK-IPD3 kinase complex > component IPD3/CYCLOPS
Identifier: 26.10.1.5.2
Parent bin: External stimuli response > symbiont > symbiosis signalling pathway > CCaMK-IPD3 kinase complex
